Glycolysis in Colwellia chukchiensis

Class: Carbohydrate degradation. Proteins placed by automatic annotation (unreviewed entries).

Sub-pathway: D-glyceraldehyde 3-phosphate and glycerone phosphate from D-glucose
Step 2 of 4: glucose-6-phosphate isomerase (EC 5.3.1.9). Genes: pgi (SAMN05216262_101415, A0A1H7H9Z5), pgi (SAMN05216262_1267, A0A1H7TJR6)
  alpha-D-glucose 6-phosphate = beta-D-fructose 6-phosphate [RHEA:11816]
Step 4 of 4: fructose-bisphosphate aldolase (EC 4.1.2.13). Genes: SAMN05216262_101529 (A0A1H7HRI8)
  beta-D-fructose 1,6-bisphosphate = D-glyceraldehyde 3-phosphate + dihydroxyacetone phosphate [RHEA:14729]

Sub-pathway: D-glyceraldehyde 3-phosphate from glycerone phosphate
Step 1 of 1: triose-phosphate isomerase (EC 5.3.1.1). Genes: tpiA (SAMN05216262_12535, A0A1H7TH98)
  D-glyceraldehyde 3-phosphate = dihydroxyacetone phosphate [RHEA:18585]

Sub-pathway: pyruvate from D-glyceraldehyde 3-phosphate
Step 2 of 5: phosphoglycerate kinase (EC 2.7.2.3). Genes: pgk (SAMN05216262_101528, A0A1H7HP09)
  (2R)-3-phosphoglycerate + ATP = (2R)-3-phospho-glyceroyl phosphate + ADP [RHEA:14801]
Step 3 of 5: phosphoglycerate mutase (2,3-diphosphoglycerate-dependent) (EC 5.4.2.11); phosphoglycerate mutase (2,3-diphosphoglycerate-independent) (EC 5.4.2.12). Genes: gpmI (SAMN05216262_12313, A0A1H7T6I0)
  (2R)-2-phosphoglycerate = (2R)-3-phosphoglycerate [RHEA:15901]
Step 4 of 5: phosphopyruvate hydratase (EC 4.2.1.11). Genes: eno (SAMN05216262_1022, A0A1H7IPG8)
  (2R)-2-phosphoglycerate = phosphoenolpyruvate + H2O [RHEA:10164]
Step 5 of 5: pyruvate kinase (EC 2.7.1.40). Genes: SAMN05216262_10636 (A0A1H7MJW1)
  pyruvate + ATP = phosphoenolpyruvate + ADP + H(+) [RHEA:18157]
